L-valine degradation in Vicugna pacos

Class: Amino-acid degradation. Proteins placed by automatic annotation (unreviewed entries).

Member: 3-hydroxyisobutyrate dehydrogenase (EC 1.1.1.31). Genes: HIBADH (A0A6I9I1S6)
  3-hydroxy-2-methylpropanoate + NAD(+) = 2-methyl-3-oxopropanoate + NADH + H(+) [RHEA:17681]
Member: 3-hydroxyisobutyryl-CoA hydrolase (EC 3.1.2.4). Genes: HIBCH (A0A6I9IGL2)
  3-hydroxy-2-methylpropanoyl-CoA + H2O = 3-hydroxy-2-methylpropanoate + CoA + H(+) [RHEA:20888]
